Thiamine diphosphate biosynthesis in Candidatus Enterococcus testudinis

Class: Cofactor biosynthesis. Proteins placed by automatic annotation (unreviewed entries).

Member: tRNA uracil 4-sulfurtransferase (EC 2.8.1.4). Genes: thiI (A5886_000610, A0A242A3C6)
  [ThiI sulfur-carrier protein]-S-sulfanyl-L-cysteine + a uridine in tRNA + 2 reduced [2Fe-2S]-[ferredoxin] + ATP + H(+) = [ThiI sulfur-carrier protein]-L-cysteine + a 4-thiouridine in tRNA + 2 oxidized [2Fe-2S]-[ferredoxin] + AMP + diphosphate [RHEA:24176]
  [ThiS sulfur-carrier protein]-C-terminal Gly-Gly-AMP + S-sulfanyl-L-cysteinyl-[cysteine desulfurase] + AH2 = [ThiS sulfur-carrier protein]-C-terminal-Gly-aminoethanethioate + L-cysteinyl-[cysteine desulfurase] + A + AMP + 2 H(+) [RHEA:43340]
